L-proline degradation into L-glutamate in Azomonas macrocytogenes

Class: Amino-acid degradation. Proteins placed by automatic annotation (unreviewed entries).

Sub-pathway: L-glutamate from L-proline
Step 2 of 2: L-glutamate gamma-semialdehyde dehydrogenase (EC 1.2.1.88); proline dehydrogenase (EC 1.5.5.2). Genes: FHR87_002437 (A0A839T3C1)
  L-glutamate 5-semialdehyde + NAD(+) + H2O = L-glutamate + NADH + 2 H(+) [RHEA:30235]
  L-proline + a quinone = (S)-1-pyrroline-5-carboxylate + a quinol + H(+) [RHEA:23784]
